Organism: Homo sapiens

Components:
1. JAM2 (Junctional adhesion molecule B, UniProt P57087)
2. ICA1 (Islet cell autoantigen 1, UniProt Q05084)
3. PRXL2C (Peroxiredoxin-like 2C, UniProt Q7RTV5)
4. ICA1L (Islet cell autoantigen 1-like protein, UniProt Q8NDH6)
5. NELFA (Negative elongation factor A, UniProt Q9H3P2)
6. PICK1 (PRKCA-binding protein, UniProt Q9NRD5)

hu.MAP: huMAP3_05268.1
Evidence: machine learning method evidence used in automatic assertion (ECO:0008004)

Complex: Predicted complex ICA1-ICA1L-JAM2-NELFA and others
Complex Portal accession: CPX-23590